Path2Models BMID000000141130: Retinol metabolism
Organism: Leuconostoc sp. (strain C2)
2 reactions and 1 gene.
The model assigns no subsystems; reactions are grouped by the KEGG pathway of their KEGG reaction, so a group may be only a fragment of its pathway. Arrows are two-way because the pipeline did not curate directions.

- H(+) + NADH(2-) + retinal ⇌ all-trans-retinol + NAD(+) in the intracellular. retinol:NAD+ oxidoreductase (EC 1.1.1.1, 1.1.1.105), encoded by LGMK_08030. KEGG R02124.
- H(+) + retinal + NADPH ⇌ all-trans-retinol + NADP(+) in the intracellular. retinol: NADP+ oxidoreductase (EC 1.1.1.-, 1.1.1.105, 1.1.1.300), encoded by LGMK_08030. KEGG R08379.